EMBL GEMs Spongiibacterium flavum DSM 22638: Vitamins and Cofactor Biosynthesis
Organism: Spongiibacterium flavum DSM 22638
4 reactions and 3 genes.
The model file names no subsystems; reactions are grouped by the subsystem or pathway that their identifiers have in BiGG, VMH, KEGG or MetaCyc, so a group may be only a fragment of its pathway.

1. Acyl Carrier Protein Synthase, EC 3.6.1.-
   CoA + H2O → 2 H+ + Pantetheine 4'-phosphate + Adenosine 3',5'-bisphosphate  (cytosol)
   Genes: WP_073181120.1

2. Oxygen Independent coproporphyrinogen-III oxidase
   2 S-Adenosyl-L-methionine + Coproporphyrinogen III + 2 NADPH + 2 Ferredoxin (oxidized form 4:2) → 2 CO2 + 2 5'-Deoxyadenosine + 2 H+ + 2 L-Methionine + 2 NADP+ + Protoporphyrinogen IX + 2 Ferredoxin (reduced form 4:2)  (cytosol)
   Genes: WP_073179348.1

3. 5,10-methylenetetrahydrofolate reductase (FADH2), EC 1.7.99.5
   FADH2 + H+ + 5,10-Methylenetetrahydrofolate → 5-Methyltetrahydrofolate + FAD  (cytosol)

4. Phosphopantothenate-cysteine ligase, EC 6.3.2.5
   D-4'-Phosphopantothenate + CTP + L-Cysteine → N-((R)-4-Phosphopantothenoyl)-L-cysteine + CDP + H+ + Phosphate  (cytosol)
   Genes: WP_073176356.1